Noonan syndrome-like disorder with loose anagen hair 2
Mus musculus, Rat Genome Database disease ontology annotations

A Noonan syndrome-like disorder with loose anagen hair that has material basis in heterozygous mutation in the PPP1CB gene on chromosome 2p23.

Identifier: DOID:0080693
Synonyms: NSLH2; PPP1CB-RELATED CONDITION
Parent terms: is a Noonan syndrome-like disorder with loose anagen hair
Evidence codes: ISO sequence orthology

Genes annotated directly (1):
- Ppp1cb (protein phosphatase 1 catalytic subunit beta): ISO from OMIM; ISO from ClinVar PMID:24033266
